Organism: Prasinoderma coloniale
Source: MapMan bin assignment (PLAZA 5.0)

N-linked (16):
PRCOL_00000897, PRCOL_00001229, PRCOL_00001376, PRCOL_00001591, PRCOL_00001728, PRCOL_00002185, PRCOL_00002569, PRCOL_00003622, PRCOL_00003720, PRCOL_00003734, PRCOL_00004250, PRCOL_00005636, PRCOL_00006028, PRCOL_00006487, PRCOL_00006546, PRCOL_00006983

O-linked (10):
PRCOL_00000161, PRCOL_00000371, PRCOL_00001236, PRCOL_00003026, PRCOL_00003662, PRCOL_00004509, PRCOL_00004700, PRCOL_00006338, PRCOL_00006929, PRCOL_00007053

MapMan bin: Protein modification > glycosylation
Identifier: 18.1
Parent bin: Protein modification
Child terms with annotated genes: Protein modification > glycosylation > N-linked glycosylation (16); Protein modification > glycosylation > O-linked glycosylation (10)
